Lysine biosynthesis - Peterkaempfera podocarpi
KEGG pathway ppod00300
Organism: Peterkaempfera podocarpi (Prokaryotes > Bacteria > Actinomycetota > Peterkaempfera)
Derived from the reference map by orthology, which does not show that the pathway is active here.
Only part of this genome's gene assignments is listed here.
Class: Metabolism > Amino acid metabolism

## Reactions
- (2S,4S)-4-Hydroxy-2,3,4,5-tetrahydrodipicolinate => 2,3,4,5-Tetrahydrodipicolinate. 2,3,4,5-Tetrahydrodipicolinate + NAD+ + H2O <=> (2S,4S)-4-Hydroxy-2,3,4,5-tetrahydrodipicolinate + NADH + H+ (R04198, EC 1.17.1.8). Catalysed by 4-hydroxy-tetrahydrodipicolinate reductase: dapB (AB0761_13025).
- (2S,4S)-4-Hydroxy-2,3,4,5-tetrahydrodipicolinate => 2,3,4,5-Tetrahydrodipicolinate. 2,3,4,5-Tetrahydrodipicolinate + NADP+ + H2O <=> (2S,4S)-4-Hydroxy-2,3,4,5-tetrahydrodipicolinate + NADPH + H+ (R04199, EC 1.17.1.8). Catalysed by 4-hydroxy-tetrahydrodipicolinate reductase: dapB.
- LL-2,6-Diaminoheptanedioate <=> meso-2,6-Diaminoheptanedioate (R02735, EC 5.1.1.7). Catalysed by diaminopimelate epimerase: dapF (AB0761_12695).
- 2,3,4,5-Tetrahydrodipicolinate => N-Succinyl-2-L-amino-6-oxoheptanedioate. Succinyl-CoA + 2,3,4,5-Tetrahydrodipicolinate + H2O <=> CoA + N-Succinyl-2-L-amino-6-oxoheptanedioate (R04365, EC 2.3.1.117). Catalysed by 2,3,4,5-tetrahydropyridine-2,6-dicarboxylate N-succinyltransferase: dapD (AB0761_12110).
- N-Succinyl-LL-2,6-diaminoheptanedioate => LL-2,6-Diaminoheptanedioate. N-Succinyl-LL-2,6-diaminoheptanedioate + H2O <=> Succinate + LL-2,6-Diaminoheptanedioate (R02734, EC 3.5.1.18). Catalysed by succinyl-diaminopimelate desuccinylase: dapE (AB0761_15330).
- UDP-N-acetylmuramoyl-L-alanyl-gamma-D-glutamyl-meso-2,6-diaminopimelate => UDP-N-acetylmuramoyl-L-alanyl-D-glutamyl-6-carboxy-L-lysyl-D-alanyl-D-alanine. ATP + UDP-N-acetylmuramoyl-L-alanyl-gamma-D-glutamyl-meso-2,6-diaminopimelate + D-Alanyl-D-alanine <=> ADP + Orthophosphate + UDP-N-acetylmuramoyl-L-alanyl-D-glutamyl-6-carboxy-L-lysyl-D-alanyl-D-alanine (R04617, EC 6.3.2.10). Catalysed by UDP-N-acetylmuramoyl-tripeptide--D-alanyl-D-alanine ligase: murF (AB0761_28920).
